Protein biosynthesis > ribosome biogenesis > small ribosomal subunit (SSU)
Glycine max, MapMan bin assignment (PLAZA 5.0)

Identifier: 17.1.3
Parent bin: Protein biosynthesis > ribosome biogenesis
Child terms with annotated genes: Protein biosynthesis > ribosome biogenesis > small ribosomal subunit (SSU) > SSU proteome (164); Protein biosynthesis > ribosome biogenesis > small ribosomal subunit (SSU) > SSU processome (61)

Protein biosynthesis > ribosome biogenesis > small ribosomal subunit (SSU) > SSU proteome (164):
LOC100818730, LOC100817306, LOC100817876, LOC100306473, LOC100798674, LOC100780867, LOC100527680, Glyma.17G142060, LOC100800507, LOC100790570, LOC100500186, LOC100499862, LOC100800747, LOC100305476, LOC100815850, LOC100805469, LOC100499758, LOC100786575, LOC100527036, LOC100820352, LOC100305587, LOC100813273, LOC100795045, LOC100808705, LOC100787234,
LOC100499912, LOC100802918, LOC100306361, Glyma.11G115400, LOC100809096, Glyma.11G001432, LOC100305484, LOC100306279, LOC100306357, LOC100305898, LOC100813170, LOC100778205, LOC100306064, LOC100499800, LOC100776354, LOC100527516, LOC100803006, LOC100792186, RPS11, LOC100499910, LOC100813093, LOC100784958, LOC100779794, LOC100790098, LOC547868,
LOC100499757, LOC100819036, LOC100500179, LOC100527647, LOC100527854, LOC100784307, LOC100499922, LOC100305706, LOC100499657, LOC100500094, LOC100819067, Glyma.06G113700, Glyma.07G219500, LOC100306474, LOC100791227, Glyma.17G147100, LOC100795581, RPS6, LOC548053, LOC100527843, LOC100784140, LOC100792949, LOC100306318, LOC100500445, LOC100781750,
LOC100808747, LOC100500684, LOC548014, LOC100527911, LOC100816874, LOC100500087, LOC100812117, LOC100784649, LOC100799156, LOC100499737, LOC100803623, LOC100527642, LOC100803556, LOC100499810, LOC100810363, LOC100499852, LOC100527579, Glyma.01G104900, LOC100775561, LOC100499804, LOC100795220, LOC100817753, LOC100527664, LOC100776345, LOC100786325,
LOC100499937, LOC100777379, LOC100790163, LOC100797105, LOC100785402, LOC100499673, LOC100807649, LOC100819000, LOC100305663, LOC100499665, LOC100806820, LOC100811336, LOC100500000, LOC100500013, LOC100799973, Glyma.04G211900, LOC100819697, LOC100500112, LOC100808790, LOC100782821, LOC100500093, LOC100499781, LOC100305687, LOC547645, LOC100801194,
LOC100812132, LOC100305645, LOC100499772, LOC100789867, LOC100786559, LOC100803239, LOC100500017, LOC100786733, RPS13, LOC100788626, LOC100781822, LOC100801792, LOC100797787, LOC100787077, LOC100805318, LOC100785807, LOC100305568, LOC106797809, LOC100814599, Glyma.11G151706, LOC100818292, LOC100801408, LOC100785758, LOC100805519, LOC100499723,
LOC100810569, LOC100809054, LOC100796694, LOC100794937, LOC100527325, LOC100800815, LOC100306566, LOC100803850, LOC100811085, LOC100804076, LOC100818200, Glyma.11G032800, LOC100306646, LOC100780604

Protein biosynthesis > ribosome biogenesis > small ribosomal subunit (SSU) > SSU processome (61):
- Glyma.05G038000
- Glyma.10G187200
- Glyma.14G065100
- Glyma.18G236167
- Glyma.18G236233
- LOC100306226 (putative adenylate kinase)
- LOC100526905 (periodic tryptophan protein 2)
- LOC100775810 (WD repeat-containing protein 3)
- LOC100776157 (nucleolar protein 6)
- LOC100776399 (ribosomal RNA-processing protein 7 homolog A)
- LOC100776641 (WD repeat-containing protein PCN)
- LOC100778939 (uncharacterized protein At5g43822)
- LOC100779287 (nucleolar protein 6)
- LOC100781093 (U3 small nucleolar ribonucleoprotein protein MPP10)
- LOC100782389 (U3 small nucleolar ribonucleoprotein protein IMP3)
- LOC100783244 (transducin beta-like protein 3)
- LOC100784007 (uncharacterized protein C57A7.06)
- LOC100784865 (RNA-binding protein pno1)
- LOC100786818 (probable U3 small nucleolar RNA-associated protein 7)
- LOC100788055 (RNA-binding protein pno1-like)
- LOC100789490 (serine/threonine-protein kinase rio2)
- LOC100793149 (rRNA biogenesis protein RRP5)
- LOC100793629 (periodic tryptophan protein 2)
- LOC100793853 (protein LTV1 homolog)
- LOC100794686 (probable U3 small nucleolar RNA-associated protein 11)
- LOC100795086 (protein NUCLEOLAR COMPLEX ASSOCIATED 4)
- LOC100795420 (WD repeat-containing protein 36)
- LOC100796965 (uncharacterized protein At3g06530)
- LOC100797494 (WD repeat-containing protein PCN)
- LOC100797607 (serine/threonine-protein kinase rio2)
- LOC100797745 (rRNA biogenesis protein RRP5)
- LOC100798087 (uncharacterized protein At3g06530)
- LOC100798516 (U3 small nucleolar ribonucleoprotein protein IMP3)
- LOC100798597 (DEAD-box ATP-dependent RNA helicase 36)
- LOC100798946 (WD repeat-containing protein 36)
- LOC100800955 (WD repeat-containing protein 3)
- LOC100802524 (nucleolar protein 14)
- LOC100802650 (ribosomal RNA-processing protein 7 homolog A)
- LOC100802940 (probable U3 small nucleolar RNA-associated protein 7)
- LOC100803810 (U3 small nucleolar ribonucleoprotein protein IMP4-like)
- LOC100804060 (DEAD-box ATP-dependent RNA helicase 36)
- LOC100804223 (protein NUCLEOLAR COMPLEX ASSOCIATED 4)
- LOC100804765 (peroxidase C3-like)
- LOC100805612 (protein LTV1 homolog)
- LOC100806023 (U3 small nucleolar RNA-associated protein 18 homolog)
- LOC100806066 (protein SLOW WALKER 1)
- LOC100806692 (U3 small nucleolar RNA-associated protein 18 homolog)
- LOC100810701 (adenylate kinase isoenzyme 6 homolog)
- LOC100811431 (U3 small nucleolar RNA-associated protein 14)
- LOC100812671 (DDB1- and CUL4-associated factor 13)
- LOC100812699 (bystin)
- LOC100812921 (bystin)
- LOC100814677 (U3 small nucleolar ribonucleoprotein protein IMP4-like)
- LOC100816732 (U3 snoRNP-associated protein-like EMB2271)
- LOC100817094 (U3 small nucleolar RNA-associated protein 6 homolog)
- LOC100817428 (U3 small nucleolar ribonucleoprotein protein IMP3)
- LOC100817724 (U3 small nucleolar ribonucleoprotein protein MPP10)
- LOC100817888 (probable U3 small nucleolar RNA-associated protein 11)
- LOC100820144 (nucleolar protein 14)
- LOC100820428 (U3 small nucleolar RNA-associated protein 6 homolog)
- LOC102668105 (protein SLOW WALKER 1)
